Protoheme biosynthesis in Streptacidiphilus pinicola

Class: Porphyrin-containing compound metabolism. Proteins placed by automatic annotation (unreviewed entries).

Member: coproporphyrinogen III oxidase (coproporphyrin-forming) (EC 1.3.3.15). Genes: hemG (DN069_07105, A0A2X0IMM4)
  coproporphyrinogen III + 3 O2 = coproporphyrin III + 3 H2O2 [RHEA:43436]
Member: coproporphyrin ferrochelatase (EC 4.99.1.9). Genes: cpfC (DN069_00310, A0A2X0IQV5)
  Fe-coproporphyrin III + 2 H(+) = coproporphyrin III + Fe(2+) [RHEA:49572]
